Dimethylallyl diphosphate biosynthesis in Photorhabdus cinerea

Class: Isoprenoid biosynthesis. Proteins placed by automatic annotation (unreviewed entries).

Sub-pathway: dimethylallyl diphosphate from (2E)-4-hydroxy-3-methylbutenyl diphosphate
Step 1 of 1: 4-hydroxy-3-methylbut-2-enyl diphosphate reductase (EC 1.17.7.4). Genes: ispH (C5469_09580, A0A7X5QDX9)
  isopentenyl diphosphate + 2 oxidized [2Fe-2S]-[ferredoxin] + H2O = (2E)-4-hydroxy-3-methylbut-2-enyl diphosphate + 2 reduced [2Fe-2S]-[ferredoxin] + 2 H(+) [RHEA:24488]
  dimethylallyl diphosphate + 2 oxidized [2Fe-2S]-[ferredoxin] + H2O = (2E)-4-hydroxy-3-methylbut-2-enyl diphosphate + 2 reduced [2Fe-2S]-[ferredoxin] + 2 H(+) [RHEA:24825]
